A KEGG organism pathway
Organism: Shewanella eurypsychrophilus (Prokaryotes > Bacteria > other Gammaproteobacteria > Shewanella)
Derived from the reference map by orthology, which does not show that the pathway is active here.

Genes:
* rppH (FM038_005680): RNA pyrophosphohydrolase [K08311; EC 3.6.1.-]
* rne (FM038_010090): ribonuclease E [K08300; EC 3.1.26.12]
* rhlB (FM038_002605): ATP-dependent RNA helicase RhlB [K03732; EC 5.6.2.7]
* eno (FM038_017900): phosphopyruvate hydratase [K01689; EC 4.2.1.11]
* pnp (FM038_018500): polyribonucleotide nucleotidyltransferase [K00962; EC 2.7.7.8]
* FM038_005185: DEAD/DEAH box helicase [K11927; EC 5.6.2.7]
* FM038_013010: DEAD/DEAH box helicase [K11927; EC 5.6.2.7]
* FM038_015100: DEAD/DEAH box helicase [K11927; EC 5.6.2.7]
* FM038_018235: DEAD/DEAH box helicase [K11927; EC 5.6.2.7]
* FM038_018385: DEAD/DEAH box helicase [K11927; EC 5.6.2.7]
* FM038_021040: DEAD/DEAH box helicase [K11927; EC 5.6.2.7]
* rnr (FM038_021530): ribonuclease R [K12573; EC 3.1.13.1]
* FM038_003105: DEAD/DEAH box helicase [K05592; EC 5.6.2.7]
* recQ (FM038_001705): DNA helicase RecQ [K03654; EC 5.6.2.4]
* FM038_012630: RecQ family ATP-dependent DNA helicase [K03654; EC 5.6.2.4]
* rho (FM038_002595): transcription termination factor Rho [K03628]
* FM038_019660: MBL fold metallo-hydrolase [K12574; EC 3.1.-.-]
* dnaK (FM038_018645): molecular chaperone DnaK [K04043]
* groL (FM038_022195): chaperonin GroEL [K04077; EC 5.6.1.7]
* hfq (FM038_021270): RNA chaperone Hfq [K03666]
* pcnB (FM038_003880): polynucleotide adenylyltransferase PcnB [K00970; EC 2.7.7.19]

This pathway is RNA degradation - Shewanella eurypsychrophilus.
KEGG pathway seur03018
Class: Genetic Information Processing > Folding, sorting and degradation

The correct processing, quality control and turnover of cellular RNA molecules are critical to many aspects in the expression of genetic information. In eukaryotes, two major pathways of mRNA decay exist and both pathways are initiated by poly(A) shortening of the mRNA. In the 5' to 3' pathway, this is followed by decapping which then permits the 5' to 3' exonucleolytic degradation of transcripts. In the 3' to 5' pathway, the exosome, a large multisubunit complex, plays a key role. The exosome exists in archaeal cells, too. In bacteria, endoribonuclease E, a key enzyme involved in RNA decay and processing, organizes a protein complex called degradosome. RNase E or R interacts with the phosphate-dependent exoribonuclease polynucleotide phosphorylase, DEAD-box helicases, and additional factors in the RNA-degrading complex.
